Organism: Constantimarinum furrinae. Proteins placed by automatic annotation (unreviewed entries).

Other members. Genes: ALE3EI_1725 (A0A7G8PVB0)

Pathway: dimethylallyl diphosphate biosynthesis (isoprenoid biosynthesis) in Constantimarinum furrinae.
